Protein lipoylation via endogenous pathway in Alitibacter langaaensis DSM 22999

Class: Protein modification. Proteins placed by automatic annotation (unreviewed entries).

Sub-pathway: protein N(6)-(lipoyl)lysine from octanoyl-[acyl-carrier-protein]
Step 1 of 2: lipoyl(octanoyl) transferase (EC 2.3.1.181). Genes: lipB (C8D76_10164, A0A2U0TGM8)
  octanoyl-[ACP] + L-lysyl-[protein] = N(6)-octanoyl-L-lysyl-[protein] + holo-[ACP] + H(+) [RHEA:17665]
Step 2 of 2: lipoyl synthase (EC 2.8.1.8). Genes: lipA (C8D76_10165, A0A2U0TGS9)
  [[Fe-S] cluster scaffold protein carrying a second [4Fe-4S](2+) cluster] + N(6)-octanoyl-L-lysyl-[protein] + 2 oxidized [2Fe-2S]-[ferredoxin] + 2 S-adenosyl-L-methionine + 4 H(+) = [[Fe-S] cluster scaffold protein] + N(6)-[(R)-dihydrolipoyl]-L-lysyl-[protein] + 4 Fe(3+) + 2 hydrogen sulfide + 2 5'-deoxyadenosine + 2 L-methionine + 2 reduced [2Fe-2S]-[ferredoxin] [RHEA:16585]
